One subsystem of Corynebacterium-Pseudopelargi (paromita98/RECONSTRUCTION-OF-GENOME-SCALE-METABOLIC-MODEL), a genome-scale metabolic model of Corynebacterium pseudopelargi: 27 reactions and 9 genes.

1. D-Fructose-1,6-bisphosphate 1-phosphohydrolase, EC 3.1.3.11
   H2O + D-fructose-1,6-bisphosphate -> Phosphate + D-fructose-6-phosphate  (cytosol)
   Genes: NZ_CP033898_1_1565803_1566744

2. D-Fructose 6-phosphate:D-glyceraldehyde-3-phosphate glycolaldehyde transferase, EC 2.2.1.1
   D-fructose-6-phosphate + Glyceraldehyde3-phosphate <-> D-Xylulose5-phosphate + D-Erythrose4-phosphate  (cytosol)
   Genes: NZ_CP033898_1_1148086_1146065

3. D-Xylulose-5-phosphate:formaldehyde glycolaldehydetransferase, EC 2.2.1.3
   Formaldehyde + D-Xylulose5-phosphate -> Glycerone + Glyceraldehyde3-phosphate  (cytosol)
   Genes: NZ_CP033898_1_1148086_1146065

4. D-glyceraldehyde-3-phosphate aldose-ketose-isomerase, EC 5.3.1.1
   Glyceraldehyde3-phosphate <-> Glycerone-phosphate  (cytosol)
   Genes: NZ_CP033898_1_1140176_1140943

5. D-fructose-1,6-bisphosphate D-glyceraldehyde-3-phosphate-lyase (glycerone-phosphate-forming), EC 4.1.2.13, 4.1.2.7
   D-fructose-1,6-bisphosphate <-> Glycerone-phosphate + Glyceraldehyde3-phosphate  (cytosol)

6. Sedoheptulose 1,7-bisphosphate D-glyceraldehyde-3-phosphate-lyase, EC 4.1.2.13, 4.1.2.7
   Sedoheptulose 1,7-bisphosphate <-> Glycerone-phosphate + D-Erythrose4-phosphate  (cytosol)

7. D-Fructose 1-phosphate D-glyceraldehyde-3-phosphate-lyase, EC 4.1.2.13, 4.1.2.7
   D-fructose-1-phosphate <-> Glycerone-phosphate + D-Glyceraldehyde  (cytosol)

8. beta-D-fructose-1,6-bisphosphate D-glyceraldehyde-3-phosphate-lyase (glycerone-phosphate-forming), EC 4.1.2.13, 4.1.2.7
   1,6-di-O-phosphonato-beta-D-fructofuranose <-> Glycerone-phosphate + Glyceraldehyde3-phosphate  (cytosol)

9. D-Glyceraldehyde-3-phosphate:NAD+ oxidoreductase(phosphorylating), EC 1.2.1.12
   Phosphate + NAD + Glyceraldehyde3-phosphate <-> H+ + NADH + 1,3-Bisphospho-D-glycerate  (cytosol)
   Genes: NZ_CP033898_1_1137636_1138616 or NZ_CP033898_1_1609410_1610819

10. ATP:3-phospho-D-glycerate 1-phosphotransferase, EC 2.7.2.3
   ATP + 3-Phosphoglycerate <-> ADP + 1,3-Bisphospho-D-glycerate  (cytosol)
   Genes: NZ_CP033898_1_1138894_1140102

11. Sedoheptulose-7-phosphate:D-glyceraldehyde-3-phosphate glycolaldehyde transferase, EC 2.2.1.1
   Glyceraldehyde3-phosphate + Sedoheptulose7-phosphate <-> ribose-5-phosphate + D-Xylulose5-phosphate  (cytosol)
   Genes: NZ_CP033898_1_1148086_1146065

12. D-ribose-5-phosphate aldose-ketose-isomerase, EC 5.3.1.6
   ribose-5-phosphate <-> D-Ribulose5-phosphate  (cytosol)
   Genes: NZ_CP033898_1_543142_543579

13. D-Ribulose-5-phosphate 3-epimerase, EC 5.1.3.1
   D-Ribulose5-phosphate <-> D-Xylulose5-phosphate  (cytosol)

14. D-xylulose-5-phosphate:thiamin diphosphate glycolaldehydetransferase, EC 2.2.1.1
   TPP + D-Xylulose5-phosphate <-> Glyceraldehyde3-phosphate + 2-(1,2-Dihydroxyethyl)-TPP  (cytosol)
   Genes: NZ_CP033898_1_1148086_1146065

15. sedoheptulose-7-phosphate:D-glyceraldehyde-3-phosphate glyceronetransferase, EC 2.2.1.2
   Glyceraldehyde3-phosphate + Sedoheptulose7-phosphate <-> D-fructose-6-phosphate + D-Erythrose4-phosphate  (cytosol)
   Genes: NZ_CP033898_1_1145897_1144824

16. beta-D-Fructose 6-phosphate:D-glyceraldehyde-3-phosphate glycolaldehyde transferase, EC 2.2.1.1
   Glyceraldehyde3-phosphate + 6-O-phosphonato-beta-D-fructofuranose <-> D-Xylulose5-phosphate + D-Erythrose4-phosphate  (cytosol)
   Genes: NZ_CP033898_1_1148086_1146065

17. Sedoheptulose-7-phosphate:D-glyceraldehyde-3-phosphate glycolaldehyde transferase, EC 2.2.1.1
   Glyceraldehyde3-phosphate + Sedoheptulose7-phosphate <-> D-Xylulose5-phosphate + alpha-D-Ribose 5-phosphate  (cytosol)
   Genes: NZ_CP033898_1_1148086_1146065

18. D-ribose-5-phosphate aldose-ketose-isomerase, EC 5.3.1.6
   alpha-D-Ribose 5-phosphate <-> D-Ribulose5-phosphate  (cytosol)
   Genes: NZ_CP033898_1_543142_543579

19. sedoheptulose-7-phosphate:D-glyceraldehyde-3-phosphate glycolaldehydetransferase, EC 2.2.1.1
   Aminofructose 6-phosphate + alpha-D-Ribose 5-phosphate <-> Sedoheptulose7-phosphate + Iminoerythrose 4-phosphate  (cytosol)
   Genes: NZ_CP033898_1_1148086_1146065

20. sedoheptulose-7-phosphate:D-glyceraldehyde-3-phosphate glycolaldehydetransferase, EC 2.2.1.1
   ribose-5-phosphate + Aminofructose 6-phosphate <-> Sedoheptulose7-phosphate + Iminoerythrose 4-phosphate  (cytosol)
   Genes: NZ_CP033898_1_1148086_1146065

21. D-Sedoheptulose-7-phosphate:thiamin diphosphate glycolaldehydetransferase, EC 2.2.1.1
   TPP + Sedoheptulose7-phosphate <-> ribose-5-phosphate + 2-(1,2-Dihydroxyethyl)-TPP  (cytosol)
   Genes: NZ_CP033898_1_1148086_1146065

22. alpha,beta-Dihydroxyethyl-TPP:formaldehyde glycolaldehydetransferase, EC 2.2.1.3
   Formaldehyde + 2-(1,2-Dihydroxyethyl)-TPP -> TPP + Glycerone  (cytosol)
   Genes: NZ_CP033898_1_1148086_1146065

23. D-Sedoheptulose-7-phosphate:thiamin diphosphate glycolaldehydetransferase, EC 2.2.1.1
   TPP + Sedoheptulose7-phosphate <-> 2-(1,2-Dihydroxyethyl)-TPP + alpha-D-Ribose 5-phosphate  (cytosol)
   Genes: NZ_CP033898_1_1148086_1146065

24. ATP:glycerone phosphotransferase, EC 2.7.1.29
   ATP + Glycerone -> H+ + ADP + Glycerone-phosphate  (cytosol)
   Genes: NZ_CP033898_1_2309293_2310729

25. beta-D-Fructose 1,6-bisphosphate 1-phosphohydrolase, EC 3.1.3.11
   H2O + 1,6-di-O-phosphonato-beta-D-fructofuranose -> Phosphate + 6-O-phosphonato-beta-D-fructofuranose  (cytosol)
   Genes: NZ_CP033898_1_1565803_1566744

26. Fructose-bisphosphatase, EC 3.1.3.11
   H2O + 1,6-di-O-phosphonato-beta-D-fructofuranose -> Phosphate + D-fructose-6-phosphate  (cytosol)
   Genes: NZ_CP033898_1_1565803_1566744

27. Ribulose Phosphate 3 Epimerase, EC 5.1.3.1
   L-ribulose-5-phosphate <-> L-Xylulose 5-phosphate  (cytosol)

Subsystem: formaldehyde assimilation III (dihydroxyacetone cycle)